Pathway: Sulfur relay system - Stegodyphus dumicola
KEGG pathway sdm04122
Organism: Stegodyphus dumicola (Eukaryotes > Animals > other Arthropods > Chelicerates)
Genes are placed on KEGG's reference pathway by orthology. The organism may not use every step.
Class: Genetic Information Processing > Folding, sorting and degradation

Ubiquitin and ubiquitin-like proteins (Ubls) are signalling messengers that control many cellular functions, such as cell proliferation, apoptosis, and DNA repair. It is suggested that Ub-protein modification evolved from prokaryotic sulfurtransfer systems. Molybdenum cofactor (Moco) and thiamin are sulfur-containing cofactors whose biosynthesis includes a key sulfur transfer step that uses unique sulfur carrier proteins, MoaD and ThiS. Ubiquitin, MoaD, and ThiS are all structurally related proteins whose C-termini are activated through adenylation by homologous E1-like enzymes. s2T biosynthesis may share similar chemistry with Moco and thiamin synthesis. In Saccharomyces cerevisiae, Urm1 and Uba4 function as part of a ubl protein conjugation system, though they have sequence homology to bacterial sulfur-transfer enzymes and the ability to function in sulfur transfer.

## Interactions and regulation (reference wiring, genes placed by orthology)
  Key: -> activation, -| inhibition, => induced expression, =| repressed expression, --- binding, -+- dissociation, ..> indirect effect, -/- lost interaction, ... state change.
  Ctu1 -> Ctu2

## Genes
  Nfs1 (118195062): cysteine desulfurase, mitochondrial-like [K04487; EC 2.8.1.7]
  Urm1 (118182353): ubiquitin-related modifier 1-like [K12161]
  Ctu1 (118188622): cytoplasmic tRNA 2-thiolation protein 1-like [K14168; EC 2.7.7.-]
  Ctu2 (118183536): cytoplasmic tRNA 2-thiolation protein 2-like isoform X1 [K14169]
  118182142: molybdopterin synthase catalytic subunit-like isoform X1 [K03635; EC 2.8.1.12]
